Protein homeostasis > ubiquitin-proteasome system > ubiquitin-fold protein conjugation > RUB/NEDD8 conjugation (neddylation) > RUB ligase E3 activities > RUB ligase E3 protein (DCN1)
Ananas comosus, MapMan bin assignment (PLAZA 5.0)

Identifier: 19.2.2.3.4.2
Parent bin: Protein homeostasis > ubiquitin-proteasome system > ubiquitin-fold protein conjugation > RUB/NEDD8 conjugation (neddylation) > RUB ligase E3 activities

Genes assigned to this bin (2):
- Aco002904
- Aco015278
